Vesicle trafficking > multi-pathway trafficking regulation > vesicle tethering > RAB-GTPase guanyl-nucleotide exchange
Arabidopsis thaliana, MapMan bin assignment (MapMan store resource 532)

Identifier: 22.5.2.3
Parent bin: Vesicle trafficking > multi-pathway trafficking regulation > vesicle tethering
Child terms with annotated genes: Vesicle trafficking > multi-pathway trafficking regulation > vesicle tethering > RAB-GTPase guanyl-nucleotide exchange > RAB-H1 GTPase nucleotide exchange factor (LOT) (1)

Vesicle trafficking > multi-pathway trafficking regulation > vesicle tethering > RAB-GTPase guanyl-nucleotide exchange > RAB-H1 GTPase nucleotide exchange factor (LOT) (1):
AT1G50120
